Lysine biosynthesis - Sinorhizobium alkalisoli
KEGG pathway eak00300
Organism: Sinorhizobium alkalisoli (Prokaryotes > Bacteria > Alphaproteobacteria > Sinorhizobium)
Projected from a reference pathway through KEGG orthologs, so not all of it need apply to this organism.
Class: Metabolism > Amino acid metabolism

Lysine biosynthesis, succinyl-DAP pathway, aspartate => lysine (module M00016, complete in this genome)
1) L-Aspartate => 4-Phospho-L-aspartate. ATP + L-Aspartate <=> ADP + 4-Phospho-L-aspartate (R00480, EC 2.7.2.4). Catalysed by aspartate kinase: EKH55_2573.
2) 4-Phospho-L-aspartate => L-Aspartate 4-semialdehyde. L-Aspartate 4-semialdehyde + Orthophosphate + NADP+ <=> 4-Phospho-L-aspartate + NADPH + H+ (R02291, EC 1.2.1.11). Catalysed by aspartate-semialdehyde dehydrogenase: EKH55_3243.
3) L-Aspartate 4-semialdehyde => (2S,4S)-4-Hydroxy-2,3,4,5-tetrahydrodipicolinate. L-Aspartate 4-semialdehyde + Pyruvate <=> (2S,4S)-4-Hydroxy-2,3,4,5-tetrahydrodipicolinate + H2O (R10147, EC 4.3.3.7). Catalysed by 4-hydroxy-tetrahydrodipicolinate synthase: EKH55_0702, EKH55_1929, EKH55_2705, EKH55_5816, EKH55_5822.
4) (2S,4S)-4-Hydroxy-2,3,4,5-tetrahydrodipicolinate => 2,3,4,5-Tetrahydrodipicolinate. 2,3,4,5-Tetrahydrodipicolinate + NAD+ + H2O <=> (2S,4S)-4-Hydroxy-2,3,4,5-tetrahydrodipicolinate + NADH + H+ (R04198, EC 1.17.1.8). Catalysed by 4-hydroxy-tetrahydrodipicolinate reductase: EKH55_3432. Alternatively: 2,3,4,5-Tetrahydrodipicolinate + NADP+ + H2O <=> (2S,4S)-4-Hydroxy-2,3,4,5-tetrahydrodipicolinate + NADPH + H+ (R04199, EC 1.17.1.8). Catalysed by 4-hydroxy-tetrahydrodipicolinate reductase: EKH55_3432.
5) 2,3,4,5-Tetrahydrodipicolinate => N-Succinyl-2-L-amino-6-oxoheptanedioate. Succinyl-CoA + 2,3,4,5-Tetrahydrodipicolinate + H2O <=> CoA + N-Succinyl-2-L-amino-6-oxoheptanedioate (R04365, EC 2.3.1.117). Catalysed by 2,3,4,5-tetrahydropyridine-2,6-dicarboxylate N-succinyltransferase: EKH55_0066.
6) N-Succinyl-2-L-amino-6-oxoheptanedioate <=> N-Succinyl-LL-2,6-diaminoheptanedioate. N-Succinyl-LL-2,6-diaminoheptanedioate + 2-Oxoglutarate <=> N-Succinyl-2-L-amino-6-oxoheptanedioate + L-Glutamate (R04475, EC 2.6.1.17). Catalysed by acetylornithine/N-succinyldiaminopimelate aminotransferase: EKH55_0124.
7) N-Succinyl-LL-2,6-diaminoheptanedioate => LL-2,6-Diaminoheptanedioate. N-Succinyl-LL-2,6-diaminoheptanedioate + H2O <=> Succinate + LL-2,6-Diaminoheptanedioate (R02734, EC 3.5.1.18). Catalysed by succinyl-diaminopimelate desuccinylase: EKH55_0059.
8) LL-2,6-Diaminoheptanedioate <=> meso-2,6-Diaminoheptanedioate (R02735, EC 5.1.1.7). Catalysed by diaminopimelate epimerase: EKH55_3171.
9) meso-2,6-Diaminoheptanedioate => L-Lysine. meso-2,6-Diaminoheptanedioate <=> L-Lysine + CO2 (R00451, EC 4.1.1.20). Catalysed by diaminopimelate decarboxylase: EKH55_2607, EKH55_5516.

Further reactions
meso-2,6-Diaminoheptanedioate => UDP-N-acetylmuramoyl-L-alanyl-gamma-D-glutamyl-meso-2,6-diaminopimelate. ATP + UDP-N-acetylmuramoyl-L-alanyl-D-glutamate + meso-2,6-Diaminoheptanedioate <=> ADP + Orthophosphate + UDP-N-acetylmuramoyl-L-alanyl-gamma-D-glutamyl-meso-2,6-diaminopimelate (R02788, EC 6.3.2.13). Catalysed by UDP-N-acetylmuramoyl-L-alanyl-D-glutamate--2,6-diaminopimelate ligase: EKH55_2180.
UDP-N-acetylmuramoyl-L-alanyl-gamma-D-glutamyl-meso-2,6-diaminopimelate => UDP-N-acetylmuramoyl-L-alanyl-D-glutamyl-6-carboxy-L-lysyl-D-alanyl-D-alanine. ATP + UDP-N-acetylmuramoyl-L-alanyl-gamma-D-glutamyl-meso-2,6-diaminopimelate + D-Alanyl-D-alanine <=> ADP + Orthophosphate + UDP-N-acetylmuramoyl-L-alanyl-D-glutamyl-6-carboxy-L-lysyl-D-alanyl-D-alanine (R04617, EC 6.3.2.10). Catalysed by UDP-N-acetylmuramoyl-tripeptide--D-alanyl-D-alanine ligase: EKH55_2179.
L-Homoserine <=> L-Aspartate 4-semialdehyde. L-Homoserine + NAD+ <=> L-Aspartate 4-semialdehyde + NADH + H+ (R01773, EC 1.1.1.3). Catalysed by homoserine dehydrogenase: EKH55_1334, EKH55_4252, EKH55_5826.
L-Homoserine <=> L-Aspartate 4-semialdehyde. L-Homoserine + NADP+ <=> L-Aspartate 4-semialdehyde + NADPH + H+ (R01775, EC 1.1.1.3). Catalysed by homoserine dehydrogenase: EKH55_1334, EKH55_4252, EKH55_5826.

Modules complete in this genome
Lysine biosynthesis, succinyl-DAP pathway, aspartate => lysine (M00016)
